Amino acids and related molecules in Paenibacillus taiwanensis DSM 18679
Subsystem of EMBL GEMs Paenibacillus taiwanensis DSM 18679, a genome-scale metabolic model of Paenibacillus taiwanensis DSM 18679. It holds 21 reactions and 17 genes.
The model file names no subsystems; reactions are grouped by the subsystem or pathway that their identifiers have in BiGG, VMH, KEGG or MetaCyc, so a group may be only a fragment of its pathway.

1. Arginase (ARGN_1), EC 3.5.3.1
   L-Arginine + H2O -> Urea + L Ornithine  (cytosol)
   Genes: WP_028545899.1

2. Ornithine carbamoyltransferase (OCBT_1), EC 2.1.3.3
   Carbamoyl phosphate + L Ornithine <-> L-Citrulline + H+ + Phosphate  (cytosol)
   Genes: WP_084159068.1

3. Ornithine transaminase (ORNTA_1), EC 2.6.1.13
   2-Oxoglutarate + L Ornithine -> L-Glutamate + L-Glutamate 5-semialdehyde  (cytosol)
   Genes: WP_028545898.1

4. Histidinol phosphate transaminase (HSTPTr), EC 2.6.1.9
   L-Glutamate + 3-(Imidazol-4-yl)-2-oxopropyl phosphate -> 2-Oxoglutarate + H+ + L-Histidinol phosphate  (cytosol)
   Genes: WP_028544266.1 or WP_028547079.1

5. Ornithine transacetylase (ORNTAC_1), EC 2.3.1.35
   N2-Acetyl-L-ornithine + L-Glutamate <-> N-Acetyl-L-glutamate + L Ornithine  (cytosol)
   Genes: WP_084159067.1

6. Dihydroxy acid dehydratase  2 3 dihydroxy 3 methylpentanoate (DHAD3)
   (R)-2,3-Dihydroxy-3-methylpentanoate -> H2O + R 2 Oxo 3 methylpentanoate  (cytosol)
   Genes: WP_028544823.1

7. Isoleucine dehydrogenase (ILEDHr), EC 1.4.1.20, 1.4.1.9
   H2O + L-Isoleucine + Nicotinamide adenine dinucleotide <-> H+ + Nicotinamide adenine dinucleotide - reduced + Ammonium + R 2 Oxo 3 methylpentanoate  (cytosol)

8. 2 3 diketo 5 methylthiopentyl 1 phosphate enolase (DM1PE), EC 3.1.3.77, 5.3.2.5
   2,3-diketo-5-methylthio-1-phosphopentane <-> H+ + 2 hydroxy 3 keto 5 methylthiopentenyl 1 phosphate  (cytosol)
   Genes: WP_028546736.1

9. 2 hydroxy 3 keto 5 methylthiopentenyl 1 phosphate phophatase (HKM1PP)
   H2O + 2 hydroxy 3 keto 5 methylthiopentenyl 1 phosphate -> H+ + Phosphate + 1 2 dihydroxy 3 keto 5 methylthiopentene  (cytosol)
   Genes: WP_028546737.1

10. Imidazole glycerol 3 phosphate synthase (IG3PS_1), EC 2.4.2.-, 4.1.3.-, 4.3.2.
   L-Glutamine + 5-[(5-phospho-1-deoxyribulos-1-ylamino)methylideneamino]-1-(5-phosphoribosyl)imidazole-4-carboxamide -> 5-Amino-1-(5-Phospho-D-ribosyl)imidazole-4-carboxamide + D-erythro-1-(Imidazol-4-yl)glycerol 3-phosphate + L-Glutamate + 2 H+  (cytosol)
   Genes: WP_028547081.1

11. Imidazoleglycerol phosphate dehydratase (IGPDH_1), EC 4.2.1.19
   D-erythro-1-(Imidazol-4-yl)glycerol 3-phosphate + H+ -> H2O + 3-(Imidazol-4-yl)-2-oxopropyl phosphate  (cytosol)
   Genes: WP_028547078.1

12. Imidazolonepropionase (IZPN_1), EC 3.5.2, 3.5.2.7
   H2O + 4-Imidazolone-5-propanoate -> N-Formimidoyl-L-glutamate  (cytosol)
   Genes: WP_028545383.1

13. Formimidoylglutamase (FGLU_1), EC 3.5.3.8
   H2O + N-Formimidoyl-L-glutamate -> L-Glutamate + Formamide  (cytosol)
   Genes: WP_028545384.1

14. Methylmalonate semialdehyde dehydrogenase  acylating (MMSDHir)
   Coenzyme A + Nicotinamide adenine dinucleotide + S Methylmalonate semialdehyde -> CO2 + Nicotinamide adenine dinucleotide - reduced + Propanoyl-CoA  (cytosol)

15. Phosphoribosyl AMP cyclohydrolase (PRAMPC_1), EC 3.5.4.19
   H+ + H2O + 1-(5-Phosphoribosyl)-AMP -> 1-(5-Phosphoribosyl)-5-[(5-phosphoribosylamino)methylideneamino]imidazole-4-carboxamide  (cytosol)
   Genes: WP_028547082.1

16. 5 deoxyribos 5 ylhomocysteinase (RHCYS), EC 4.4.1.21
   H2O + S-Ribosyl-L-homocysteine -> L-Homocysteine + D-Ribose  (cytosol)

17. O succinylhomoserine lyase  methanethiol (SHSL3), EC 4.2.99.9
   O-Succinyl-L-homoserine + Methanethiol -> H+ + L-Methionine + Succinate  (cytosol)
   Genes: WP_028546064.1

18. L methionine S oxide reductase  H2O2 (METSR_S2)
   Hydrogen peroxide + L-Methionine -> H2O + L Methionine S oxide  (cytosol)
   Genes: WP_028544078.1

19. L methionine S oxide reductase  trdrd (METSR_S1), EC 1.8.4.13, 1.8.4.14
   Reduced thioredoxin + L Methionine S oxide -> H2O + L-Methionine + Oxidized thioredoxin  (cytosol)
   Genes: WP_028544078.1

20. Tryptophanase  L cysteine (TRPAS1), EC 4.4.1.1, 4.4.1.28, 4.4.1.8
   L-Cysteine + H2O -> H+ + Hydrogen sulfide + Ammonium + Pyruvate  (cytosol)
   Genes: WP_028546064.1

21. 2 keto 4 methylthiobutyrate transamination (UNK5)
   L-Aspartate + 2-keto-4-methylthiobutyrate -> L-Methionine + Oxaloacetate  (cytosol)
   Genes: WP_028546732.1